Trehalose degradation in Salmonella enterica subsp. enterica serovar Typhimurium str. 14028S

Class: Glycan degradation. Proteins placed by automatic annotation (unreviewed entries).

Sub-pathway: D-glucose from alpha,alpha-trehalose
Step 1 of 1: alpha,alpha-trehalase (EC 3.2.1.28). Genes: treF (STM14_4334, A0A0F6B874)
  alpha,alpha-trehalose + H2O = alpha-D-glucose + beta-D-glucose [RHEA:32675]
